Polypeptide chain elongation in Saccharothrix australiensis

Class: Protein biosynthesis. Proteins placed by automatic annotation (unreviewed entries).

Other members. Genes: efp (C8E97_5107, A0A495W9D8)
